One subsystem of Rhodotorula_diobovata_UCD-FST_08-225_GCA_006352295.1-O--247.306813908528 (zoey-rw/soil_microbe_GEMs), a genome-scale metabolic model of Rhodotorula diobovata: 304 reactions and 1 gene.
The model file names no subsystems; reactions are grouped by the subsystem or pathway that their identifiers have in BiGG, VMH, KEGG or MetaCyc, so a group may be only a fragment of its pathway.

1. ATP maintenance (3.6.1.5|3.6.3.6), EC 3.6.3.17
   ATP(4-) [cytosol] + H2O [cytosol] => ADP(3-) [cytosol] + H+ [extracellular] + phosphate [cytosol]
   Genes: TNY18752.1

2. hydrogenphosphate export
   ATP(4-) [cytosol] + H2O [cytosol] + sphinganine(1+) [cytosol] <=> ADP(3-) [cytosol] + H+ [cytosol] + phosphate [cytosol] + sphinganine(1+) [extracellular]

3. artificial
   0.026 cardiolipin 1 g (monounsaturated) [mitochondrion] + 0.0145 phosphatidate 1 g (monounsaturated) [cytosol] + 0.3946 Phosphocholine 1 g (monounsaturated) [cytosol] + 0.3372 phosphatidylethanolamine 1 g (monounsaturated) [cytosol] + 0.0425 phosphoserine 1 g (monounsaturated) [cytosol] + 0.1853 1-phosphatidyl-1D-myo-inositol 1 gram (monounsaturated) [cytosol] => phospholipid 1 g [cytosol]

4. ash 1 g export
   ash 1 g [extracellular] => ash 1 g [cytosol]

5. (3Z)-octenoate transport
   (3Z)-octenoate [cytosol] <=> (3Z)-octenoate [mitochondrion]

6. (3Z)-octenoate transport
   (3Z)-octenoate [cytosol] <=> (3Z)-octenoate [peroxisome]

7. hydrogencarbonate transport
   hydrogencarbonate [nucleus] <=> hydrogencarbonate [cytosol]

8. furfuryl alcohol export
   furfuryl alcohol [cytosol] <=> furfuryl alcohol [extracellular]

9. glycerone phosphate(2-) transport
   glycerone phosphate [cytosol] <=> glycerone phosphate [peroxisome]

10. (9Z)-octadecenoate export
   (9Z)-oleate [cytosol] <=> (9Z)-oleate [extracellular]

11. dodecanoate transport
   dodecanoate [cytosol] <=> dodecanoate [mitochondrion]

12. tetradecanoate export
   tetradecanoate [cytosol] <=> tetradecanoate [extracellular]

13. cis-aconitate(3-) transport
   cis-aconitate(3-) [cytosol] <=> cis-aconitate(3-) [mitochondrion]

14. S-adenosyl-4-methylthio-2-oxobutanoate export
   S-adenosyl-4-methylthio-2-oxobutanoate [cytosol] <=> S-adenosyl-4-methylthio-2-oxobutanoate [extracellular]

15. Ergosterol export
   ergosterol [extracellular] <=> ergosterol [cytosol]

16. ergosterol transport
   ergosterol [cytosol] <=> ergosterol [endoplasmic reticulum]

17. docosaprenyldiphosphate export
   docosaprenyl diphosphate [cytosol] <=> docosaprenyl diphosphate [extracellular]

18. siroheme export
   siroheme(8-) [cytosol] <=> siroheme(8-) [extracellular]

19. ferricytochrome c transport
   ferricytochrome c [cytosol] <=> ferricytochrome c [mitochondrion]

20. ferrocytochrome c transport
   ferrocytochrome c [cytosol] <=> ferrocytochrome c [mitochondrion]

21. D-threitol export
   D-threitol [cytosol] <=> D-threitol [extracellular]

22. L-threitol export
   L-threitol [cytosol] <=> L-threitol [extracellular]

23. Lycopene export
   lycopene [cytosol] <=> lycopene [extracellular]

24. octan-1-ol export
   octan-1-ol [cytosol] <=> octan-1-ol [extracellular]

25. butan-1-ol export
   butan-1-ol [cytosol] <=> butan-1-ol [extracellular]

26. octanoate export
   octanoate [cytosol] <=> octanoate [extracellular]

27. octanoate transport
   octanoate [cytosol] <=> octanoate [mitochondrion]

28. dihydrofolate(2-) transport
   dihydrofolate(2-) [cytosol] <=> dihydrofolate(2-) [mitochondrion]

29. folate export
   folate(2-) [cytosol] <=> folate(2-) [extracellular]

30. folate transport
   folate(2-) [cytosol] <=> folate(2-) [mitochondrion]

31. tetrahydropteroyl di-L-glutamate export
   tetrahydropteroyl di-L-glutamate [cytosol] <=> tetrahydropteroyl di-L-glutamate [extracellular]

32. 2.5-furandimethanol export
   2,5-furandimethanol [cytosol] <=> 2,5-furandimethanol [extracellular]

33. (R)-3-(4-hydroxyphenyl)lactate export
   (R)-3-(4-hydroxyphenyl)lactate [cytosol] <=> (R)-3-(4-hydroxyphenyl)lactate [extracellular]

34. coniferol export
   coniferol [cytosol] <=> coniferol [extracellular]

35. guaiacol export
   guaiacol [cytosol] <=> guaiacol [extracellular]

36. (E)-3-(Methoxycarbonyl)pent-2-enedioate export
   (2E)-3-(methoxycarbonyl)pent-2-enedioate [cytosol] <=> (2E)-3-(methoxycarbonyl)pent-2-enedioate [extracellular]

37. putrescine export
   putrescine [cytosol] <=> putrescine [extracellular]

38. oxaloacetate(2-) transport
   oxaloacetate(2-) [cytosol] <=> oxaloacetate(2-) [peroxisome]

39. 1.2-diacyl-sn-glycerol transport
   1,2-diacyl-sn-glycerol [cytosol] <=> 1,2-diacyl-sn-glycerol [mitochondrion]

40. furfural export
   furfural [cytosol] <=> furfural [extracellular]

41. 10-formyltetrahydrofolate(2-) transport
   10-formyltetrahydrofolate(2-) [mitochondrion] <=> 10-formyltetrahydrofolate(2-) [cytosol]

42. meso-butane-2.3-diol export
   meso-butane-2,3-diol [cytosol] <=> meso-butane-2,3-diol [extracellular]

43. salicyl alcohol export
   salicyl alcohol [extracellular] <=> salicyl alcohol [cytosol]

44. 2-methylbutyl acetate export
   2-methylbutyl acetate [cytosol] <=> 2-methylbutyl acetate [extracellular]

45. 2-Methylbutanal export
   2-Methylbutanal [cytosol] <=> 2-methylbutanal [extracellular]

46. 2-methylbutan-1-ol export
   2-methylbutan-1-ol [cytosol] <=> 2-methylbutan-1-ol [extracellular]

47. 2-methylpropanal export
   2-methylpropanal [cytosol] <=> 2-methylpropanal [extracellular]

48. 2-Oxobutanoate export
   2-oxobutanoate [cytosol] <=> 2-oxobutanoate [extracellular]

49. 2-Oxobutanoate transport
   2-oxobutanoate [cytosol] <=> 2-oxobutanoate [mitochondrion]

50. 2-oxoadipate(2-) transport
   2-oxoadipate(2-) [mitochondrion] => 2-oxoadipate(2-) [cytosol]

51. 2-oxoglutarate(2-)/2-oxoadipate(2-) transport
   2-oxoadipate(2-) [mitochondrion] + 2-oxoglutarate [cytosol] <=> 2-oxoadipate(2-) [cytosol] + 2-oxoglutarate [mitochondrion]

52. 2-oxoglutarate(2-)/(S)-malate(2-) transport
   2-oxoglutarate [cytosol] + (S)-malate [mitochondrion] <=> 2-oxoglutarate [mitochondrion] + (S)-malate [cytosol]

53. (S)-malate(2-)/citrate(3-) transport
   citrate(3-) [cytosol] + (S)-malate [mitochondrion] <=> citrate(3-) [mitochondrion] + (S)-malate [cytosol]

54. 2-oxoglutarate(2-) transport
   2-oxoglutarate [cytosol] + citrate(3-) [mitochondrion] => 2-oxoglutarate [mitochondrion] + citrate(3-) [cytosol]

55. citrate(3-) export
   citrate(3-) [extracellular] + H+ [extracellular] <=> citrate(3-) [cytosol] + H+ [cytosol]

56. citrate/isocitric acid transport
   citrate(3-) [cytosol] + isocitric acid [mitochondrion] <=> citrate(3-) [mitochondrion] + isocitric acid [cytosol]

57. isocitric acid transport
   isocitric acid [cytosol] <=> isocitric acid [peroxisome]

58. isocitric acid export
   H+ [extracellular] + isocitric acid [extracellular] <=> H+ [cytosol] + isocitric acid [cytosol]

59. (S)-malate(2-) transport
   (S)-malate [cytosol] + succinate(2-) [mitochondrion] <=> (S)-malate [mitochondrion] + succinate(2-) [cytosol]

60. succinate(2-) export
   2 H+ [extracellular] + succinate(2-) [extracellular] <=> 2 H+ [cytosol] + succinate(2-) [cytosol]

61. succinate(2-) transport (1.3.99.1)
   fumarate(2-) [mitochondrion] + succinate(2-) [cytosol] <=> fumarate(2-) [cytosol] + succinate(2-) [mitochondrion]

62. fumarate(2-) export
   fumarate(2-) [extracellular] + 2 H+ [extracellular] <=> fumarate(2-) [cytosol] + 2 H+ [cytosol]

63. 2-Phenylethanol export
   2-phenylethanol [cytosol] <=> 2-phenylethanol [extracellular]

64. 3-Methylbutanal export
   3-methylbutanal [cytosol] <=> 3-methylbutanal [extracellular]

65. 3-Methylbutanoate export
   3-methylbutanoate [cytosol] + H+ [cytosol] <=> 3-methylbutanoate [extracellular] + H+ [extracellular]

66. (S)-3-methyl-2-oxopentanoate export
   (S)-3-methyl-2-oxopentanoate [extracellular] <=> (S)-3-methyl-2-oxopentanoate [cytosol]

67. (S)-3-methyl-2-oxopentanoate transport
   (S)-3-methyl-2-oxopentanoate [cytosol] <=> (S)-3-methyl-2-oxopentanoate [mitochondrion]

68. 3-methylthiopropanal export
   3-methylthiopropanal [cytosol] <=> 3-methylthiopropanal [extracellular]

69. 3-(methylthio)propionate export
   H+ [cytosol] + 3-(methylthio)propionate [cytosol] <=> H+ [extracellular] + 3-(methylthio)propionate [extracellular]

70. 4-ammoniobutanal export
   4-ammoniobutanal [cytosol] <=> 4-ammoniobutanal [extracellular]

71. 4-ammoniobutanal transport
   4-ammoniobutanal [cytosol] <=> 4-ammoniobutanal [mitochondrion]

72. (4-hydroxyphenyl)acetaldehyde export
   (4-hydroxyphenyl)acetaldehyde [cytosol] <=> (4-hydroxyphenyl)acetaldehyde [extracellular]

73. 4-Methyl-2-oxopentanoate transport
   4-methyl-2-oxopentanoate [cytosol] <=> 4-methyl-2-oxopentanoate [mitochondrion]

74. 5aop_e export
   5-amino-4-oxopentanoate [cytosol] <=> 5-amino-4-oxopentanoate [extracellular]

75. 8-amino-7-oxononanoic acid zwitterion export
   8-amino-7-oxononanoic acid zwitterion [extracellular] + H+ [extracellular] <=> 8-amino-7-oxononanoic acid zwitterion [cytosol] + H+ [cytosol]

76. D-arabinitol export
   D-arabinitol [extracellular] <=> D-arabinitol [cytosol]

77. L-arabinitol export
   L-arabinitol [extracellular] <=> L-arabinitol [cytosol]

78. 4-aminobutanoate export
   4-aminobutanoate [extracellular] + H+ [extracellular] <=> 4-aminobutanoate [cytosol] + H+ [cytosol]

79. 4-aminobutanoate transport
   4-aminobutanoate [cytosol] <=> 4-aminobutanoate [mitochondrion]

80. Acetoacetate export
   acetoacetate [cytosol] <=> acetoacetate [extracellular]

81. Acetoacetate transport
   acetoacetate [cytosol] <=> acetoacetate [mitochondrion]

82. Acetaldehyde transport
   acetaldehyde [mitochondrion] <=> acetaldehyde [cytosol]

83. Acetaldehyde export
   acetaldehyde [cytosol] <=> acetaldehyde [extracellular]

84. ethyl acetate export
   ethyl acetate [cytosol] <=> ethyl acetate [extracellular]

85. N-Acetyl-D-glucosamine export
   N-acetyl-D-glucosamine [extracellular] <=> N-acetyl-D-glucosamine [cytosol]

86. Acetate export
   acetate [cytosol] <=> acetate [extracellular]

87. (R)-Acetoin export
   (R)-acetoin [cytosol] <=> (R)-acetoin [extracellular]

88. Adenine export
   adenine [extracellular] + H+ [extracellular] <=> adenine [cytosol] + H+ [cytosol]

89. Adenosine export
   adenosine [extracellular] + H+ [extracellular] <=> adenosine [cytosol] + H+ [cytosol]

90. S-adenosyl-L-homocysteine zwitterion transport
   S-adenosyl-L-homocysteine zwitterion [cytosol] <=> S-adenosyl-L-homocysteine zwitterion [mitochondrion]

91. 2-oxoglutarate(2-) export
   2-oxoglutarate [extracellular] + H+ [extracellular] <=> 2-oxoglutarate [cytosol] + H+ [cytosol]

92. 2-oxoglutarate(2-) transport
   2-oxoglutarate [cytosol] <=> 2-oxoglutarate [peroxisome]

93. L-alanine zwitterion export
   L-alanine zwitterion [extracellular] + H+ [extracellular] <=> L-alanine zwitterion [cytosol] + H+ [cytosol]

94. allantoin export
   allantoin [cytosol] <=> allantoin [extracellular]

95. allantoate export
   allantoate [extracellular] <=> allantoate [cytosol]

96. S-adenosyl-L-methionine zwitterion export
   S-adenosyl-L-methionine zwitterion [extracellular] + H+ [extracellular] <=> S-adenosyl-L-methionine zwitterion [cytosol] + H+ [cytosol]

97. S-adenosyl-L-methionine zwitterion transport
   S-adenosyl-L-methionine zwitterion [cytosol] <=> S-adenosyl-L-methionine zwitterion [mitochondrion]

98. arbutin export
   arbutin [extracellular] <=> arbutin [cytosol]

99. L-argininium(1+) export
   L-argininium [extracellular] + H+ [extracellular] <=> L-argininium [cytosol] + H+ [cytosol]

100. L-asparagine zwitterion export
   L-asparagine zwitterion [extracellular] + H+ [extracellular] <=> L-asparagine zwitterion [cytosol] + H+ [cytosol]

101. L-aspartate(1-) export
   L-aspartate [extracellular] + 2 H+ [extracellular] <=> L-aspartate [cytosol] + 2 H+ [cytosol]

102. L-glutamate(1-) transport
   L-aspartate [mitochondrion] + L-glutamate [cytosol] <=> L-aspartate [cytosol] + L-glutamate [mitochondrion]

103. L-glutamate(1-) transport
   L-aspartate [cytosol] + L-glutamate [peroxisome] <=> L-aspartate [peroxisome] + L-glutamate [cytosol]

104. L-glutamate(1-) export
   L-glutamate [extracellular] + 2 H+ [extracellular] <=> L-glutamate [cytosol] + 2 H+ [cytosol]

105. L-glutamate(1-) transport
   L-glutamate [cytosol] <=> L-glutamate [mitochondrion]

106. transport
   AMP(2-) [peroxisome] + ATP(4-) [cytosol] <=> AMP(2-) [cytosol] + ATP(4-) [peroxisome]

107. AMP(2-) export
   AMP(2-) [cytosol] => AMP(2-) [extracellular]

108. beta-alanine zwitterion export
   beta-alanine zwitterion [extracellular] + H+ [extracellular] <=> beta-alanine zwitterion [cytosol] + H+ [cytosol]

109. betaine aldehyde export
   betaine aldehyde [extracellular] <=> betaine aldehyde [cytosol]

110. (R.R)-butane-2.3-diol export
   (R,R)-butane-2,3-diol [cytosol] <=> (R,R)-butane-2,3-diol [extracellular]

111. biotin export
   biotinate [extracellular] + H+ [extracellular] <=> biotinate [cytosol] + H+ [cytosol]

112. butyrate export
   butyrate [cytosol] + H+ [cytosol] <=> butyrate [extracellular] + H+ [extracellular]

113. benzyl alcohol export
   benzyl alcohol [extracellular] <=> benzyl alcohol [cytosol]

114. benzaldehyde export
   benzaldehyde [cytosol] <=> benzaldehyde [extracellular]

115. catechol export
   Catechol [extracellular] <=> Catechol [cytosol]

116. chitin export
   Chitin monomer [extracellular] <=> Chitin monomer [cytosol]

117. Cholesterol ester export
   cholesterol ester [cytosol] <=> cholesterol ester [extracellular]

118. Cholesterol export
   cholesterol [cytosol] <=> cholesterol [extracellular]

119. choline export
   choline [extracellular] <=> choline [cytosol]

120. CMP(2-) export
   CMP(2-) [extracellular] + H+ [extracellular] <=> CMP(2-) [cytosol] + H+ [cytosol]

121. carbon dioxide export
   CO2 [extracellular] <=> CO2 [cytosol]

122. carbon dioxide transport
   CO2 [cytosol] <=> CO2 [mitochondrion]

123. carbon dioxide transport
   CO2 [nucleus] <=> CO2 [cytosol]

124. carbon dioxide transport
   CO2 [cytosol] <=> CO2 [peroxisome]

125. coenzyme A(4-) transport
   coenzyme A(4-) [cytosol] <=> coenzyme A(4-) [endoplasmic reticulum]

126. L-carnitine export
   L-carnitine [extracellular] + H+ [extracellular] <=> L-carnitine [cytosol] + H+ [cytosol]

127. L-carnitine/O-acetyl-L-carnitine transport
   O-acetyl-L-carnitine [cytosol] + L-carnitine [mitochondrion] <=> O-acetyl-L-carnitine [mitochondrion] + L-carnitine [cytosol]

128. L-carnitine/O-acetyl-L-carnitine transport
   O-acetyl-L-carnitine [peroxisome] + L-carnitine [cytosol] <=> O-acetyl-L-carnitine [cytosol] + L-carnitine [peroxisome]

129. L-carnitine transport
   L-carnitine [cytosol] <=> L-carnitine [peroxisome]

130. L-carnitine transport
   L-carnitine [cytosol] <=> L-carnitine [mitochondrion]

131. L-carnitine/O-propanoylcarnitine transport
   L-carnitine [mitochondrion] + O-propanoylcarnitine [cytosol] <=> L-carnitine [cytosol] + O-propanoylcarnitine [mitochondrion]

132. cytosine export
   cytosine [extracellular] + H+ [extracellular] <=> cytosine [cytosol] + H+ [cytosol]

133. L-cysteine zwitterion export
   L-cysteine zwitterion [extracellular] + H+ [extracellular] <=> L-cysteine zwitterion [cytosol] + H+ [cytosol]

134. Cytidine export
   cytidine [extracellular] + H+ [extracellular] <=> cytidine [cytosol] + H+ [cytosol]

135. 2'-deoxyadenosine export
   2'-deoxyadenosine [extracellular] + H+ [extracellular] <=> 2'-deoxyadenosine [cytosol] + H+ [cytosol]

136. D-alanine zwitterion export
   D-alanine zwitterion [extracellular] + H+ [extracellular] <=> D-alanine zwitterion [cytosol] + H+ [cytosol]

137. 7.8-diaminononanoate cation export
   7,8-diaminononanoate cation [extracellular] + H+ [extracellular] <=> 7,8-diaminononanoate cation [cytosol] + H+ [cytosol]

138. Dihydroxyacetone export
   dihydroxyacetone [cytosol] <=> dihydroxyacetone [extracellular]

139. 2'-deoxyinosine export
   2'-deoxyinosine [extracellular] + H+ [extracellular] <=> 2'-deoxyinosine [cytosol] + H+ [cytosol]

140. (R)-lactate export
   H+ [extracellular] + (R)-lactate [extracellular] <=> H+ [cytosol] + (R)-lactate [cytosol]

141. (R)-lactate transport
   H+ [cytosol] + (R)-lactate [cytosol] <=> H+ [mitochondrion] + (R)-lactate [mitochondrion]

142. N-dimethylethanolamine export
   N,N-dimethylethanolamine [extracellular] <=> N,N-dimethylethanolamine [cytosol]

143. N.N-dimethylglycine zwitterion export
   N,N-dimethylglycine zwitterion [extracellular] <=> N,N-dimethylglycine zwitterion [cytosol]

144. dTMP(2-) export
   dTMP(2-) [cytosol] <=> dTMP(2-) [extracellular]

145. dTTP(4-) export
   dTTP(4-) [extracellular] <=> dTTP(4-) [cytosol]

146. Epimelibiose export
   epimelibiose [cytosol] <=> epimelibiose [extracellular]

147. D-erythrose export
   D-erythrose [cytosol] <=> D-erythrose [extracellular]

148. L-erythrulose export
   L-erythrulose [cytosol] <=> L-erythrulose [extracellular]

149. erythritol export
   erythritol [cytosol] <=> erythritol [extracellular]

150. ethylene glycol export
   ethylene glycol [extracellular] <=> ethylene glycol [cytosol]

151. Ethanol export
   ethanol [cytosol] <=> ethanol [extracellular]

152. ethanol transport
   ethanol [cytosol] <=> ethanol [mitochondrion]

153. iron(2+) export
   iron(2+) [extracellular] + 2 H+ [extracellular] <=> iron(2+) [cytosol] + 2 H+ [cytosol]

154. iron(2+) transport
   iron(2+) [cytosol] <=> iron(2+) [mitochondrion]

155. Formate export
   formate [extracellular] <=> formate [cytosol]

156. Formate transport
   formate [mitochondrion] <=> formate [cytosol]

157. D-Fructose export
   D-fructose [extracellular] <=> D-fructose [cytosol]

158. D-Fructose export
   D-fructose [extracellular] + H+ [extracellular] <=> D-fructose [cytosol] + H+ [cytosol]

159. L-fuculose export
   L-fuculose [extracellular] <=> L-fuculose [cytosol]

160. D-galactopyranose export
   D-galactopyranose [extracellular] <=> D-galactopyranose [cytosol]

161. D-glucosamine(1+) export
   D-glucosamine(1+) [extracellular] <=> D-glucosamine(1+) [cytosol]

162. Glycolaldehyde export
   glycolaldehyde [extracellular] <=> glycolaldehyde [cytosol]

163. D-glucose export
   alpha-D-glucose [extracellular] <=> alpha-D-glucose [cytosol]

164. L-glutamine zwitterion export
   L-glutamine zwitterion [extracellular] + H+ [extracellular] <=> L-glutamine zwitterion [cytosol] + H+ [cytosol]

165. Glyoxylate export
   glyoxylate [cytosol] + H+ [cytosol] <=> glyoxylate [extracellular] + H+ [extracellular]

166. Glyoxylate transport
   glyoxylate [cytosol] <=> glyoxylate [mitochondrion]

167. Glyoxylate transport
   glyoxylate [cytosol] <=> glyoxylate [peroxisome]

168. Glycine betaine export
   glycine betaine [extracellular] + H+ [extracellular] <=> glycine betaine [cytosol] + H+ [cytosol]

169. sn-glycerol 3-phosphate(2-) transport
   sn-glycerol 3-phosphate(2-) [cytosol] <=> sn-glycerol 3-phosphate(2-) [peroxisome]

170. glycolate(1-) export
   glycolate(1-) [extracellular] + H+ [extracellular] <=> glycolate(1-) [cytosol] + H+ [cytosol]

171. glycogen export
   Glycogen C6H10O5 [extracellular] <=> Glycogen C6H10O5 [cytosol]

172. D-glycerate export
   D-glycerate [cytosol] <=> D-glycerate [extracellular]

173. Glycerol export
   glycerol [cytosol] <=> glycerol [extracellular]

174. glycine zwitterion export
   glycine zwitterion [extracellular] + H+ [extracellular] <=> glycine zwitterion [cytosol] + H+ [cytosol]

175. glycine zwitterion transport
   glycine zwitterion [cytosol] <=> glycine zwitterion [mitochondrion]

176. Guanosine export
   guanosine [extracellular] + H+ [extracellular] <=> guanosine [cytosol] + H+ [cytosol]

177. water export
   H2O [extracellular] <=> H2O [cytosol]

178. water transport
   H2O [cytosol] <=> H2O [mitochondrion]

179. water transport
   H2O [nucleus] <=> H2O [cytosol]

180. water transport
   H2O [cytosol] <=> H2O [endoplasmic reticulum]

181. water transport
   H2O [peroxisome] <=> H2O [cytosol]

182. Homogentisate export
   homogentisate [cytosol] <=> homogentisate [extracellular]

183. L-histidine zwitterion export
   H+ [extracellular] + L-histidine zwitterion [extracellular] <=> H+ [cytosol] + L-histidine zwitterion [cytosol]

184. 5-hydroxymethylfurfural export
   5-hydroxymethylfurfural [extracellular] <=> 5-hydroxymethylfurfural [cytosol]

185. D-Ribulose export
   D-ribulose [extracellular] <=> D-ribulose [cytosol]

186. Hydroquinone export
   H+ [extracellular] + hydroquinone [extracellular] <=> H+ [cytosol] + hydroquinone [cytosol]

187. Hypoxanthine export
   H+ [extracellular] + hypoxanthine [extracellular] <=> H+ [cytosol] + hypoxanthine [cytosol]

188. isoamylol export
   isoamylol [cytosol] <=> isoamylol [extracellular]

189. isobutanol export
   isobutanol [cytosol] <=> isobutanol [extracellular]

190. L-isoleucine zwitterion export
   H+ [extracellular] + L-isoleucine zwitterion [extracellular] <=> H+ [cytosol] + L-isoleucine zwitterion [cytosol]

191. myo-Inositol export
   myo-inositol [extracellular] <=> myo-Inositol [cytosol]

192. isopentenyl diphosphate(3-) transport
   isopentenyl diphosphate [cytosol] <=> isopentenyl diphosphate [mitochondrion]

193. L-leucine zwitterion export
   H+ [extracellular] + L-leucine zwitterion [extracellular] <=> H+ [cytosol] + L-leucine zwitterion [cytosol]

194. L-leucine zwitterion transport
   L-leucine zwitterion [cytosol] <=> L-leucine zwitterion [mitochondrion]

195. (S)-lactate export
   H+ [extracellular] + (S)-lactate [extracellular] <=> H+ [cytosol] + (S)-lactate [cytosol]

196. L-lysinium(1+) export
   H+ [extracellular] + L-lysinium [extracellular] <=> H+ [cytosol] + L-lysinium [cytosol]

197. Maltose export
   H+ [extracellular] + maltose [extracellular] <=> H+ [cytosol] + maltose [cytosol]

198. D-Mannose export
   D-mannose [extracellular] <=> D-mannose [cytosol]

199. D-Mannose export
   H+ [extracellular] + D-mannose [extracellular] <=> H+ [cytosol] + D-mannose [cytosol]

200. Melibiitol export
   melibiitol [cytosol] <=> melibiitol [extracellular]

201. Methanol export
   methanol [extracellular] <=> methanol [cytosol]

202. Methanol transport
   methanol [cytosol] => methanol [peroxisome]

203. N-methylethanolamine export
   N-methylethanolamine [extracellular] <=> N-methylethanolamine [cytosol]

204. L-methionine zwitterion export
   H+ [extracellular] + L-methionine zwitterion [extracellular] <=> H+ [cytosol] + L-methionine zwitterion [cytosol]

205. L-methionine zwitterion transport
   L-methionine zwitterion [cytosol] <=> L-methionine zwitterion [mitochondrion]

206. (S)-methylmalonate semialdehyde(1-) export
   (S)-methylmalonate semialdehyde [extracellular] <=> (S)-methylmalonate semialdehyde [cytosol]

207. Malonate semialdehyde(1-) export
   malonate semialdehyde [extracellular] <=> malonate semialdehyde [cytosol]

208. 2-methylbutyrate export
   2-methylbutyrate [cytosol] + H+ [cytosol] <=> 2-methylbutyrate [extracellular] + H+ [extracellular]

209. nitrite export
   nitrite [extracellular] <=> nitrite [cytosol]

210. Ammonium export
   ammonium [extracellular] <=> ammonium [cytosol]

211. Ammonium transport
   ammonium [cytosol] <=> ammonium [mitochondrion]

212. Ammonium transport
   ammonium [cytosol] <=> ammonium [peroxisome]

213. nitrate export
   nitrate [extracellular] <=> nitrate [cytosol]

214. dioxygen export
   dioxygen [extracellular] <=> dioxygen [cytosol]

215. dioxygen transport
   dioxygen [cytosol] <=> dioxygen [mitochondrion]

216. dioxygen transport
   dioxygen [cytosol] <=> dioxygen [endoplasmic reticulum]

217. dioxygen transport
   dioxygen [cytosol] <=> dioxygen [peroxisome]

218. oxaloacetate(2-) export
   H+ [cytosol] + oxaloacetate(2-) [cytosol] <=> H+ [extracellular] + oxaloacetate(2-) [extracellular]

219. oxaloacetate(2-) transport
   H+ [cytosol] + oxaloacetate(2-) [cytosol] <=> H+ [mitochondrion] + oxaloacetate(2-) [mitochondrion]

220. L-ornithinium(1+) export
   H+ [extracellular] + L-ornithinium(1+) [extracellular] <=> H+ [cytosol] + L-ornithinium(1+) [cytosol]

221. L-ornithinium(1+) transport
   H+ [cytosol] + L-ornithinium(1+) [mitochondrion] <=> H+ [mitochondrion] + L-ornithinium(1+) [cytosol]

222. Phenylacetaldehyde export
   phenylacetaldehyde [cytosol] <=> phenylacetaldehyde [extracellular]

223. adenosine 3'.5'-bismonophosphate(4-) export
   adenosine 3',5'-bismonophosphate(4-) [extracellular] <=> adenosine 3',5'-bismonophosphate(4-) [cytosol]

224. adenosine 3'.5'-bismonophosphate(4-) transport
   adenosine 3',5'-bismonophosphate(4-) [cytosol] <=> adenosine 3',5'-bismonophosphate(4-) [mitochondrion]

225. phosphatidate(2-) transport
   phosphatidate [cytosol] <=> phosphatidate [mitochondrion]

226. O-propanoylcarnitine transport
   O-propanoylcarnitine [peroxisome] => O-propanoylcarnitine [cytosol]

227. all-trans-pentaprenyl diphosphate(3-) transport
   all-trans-pentaprenyl diphosphate(3-) [cytosol] <=> all-trans-pentaprenyl diphosphate(3-) [mitochondrion]

228. phosphonatoenolpyruvate export
   H+ [extracellular] + phosphonatoenolpyruvate [extracellular] <=> H+ [cytosol] + phosphonatoenolpyruvate [cytosol]

229. phosphatidylethanolamine zwitterion transport
   phosphatidylethanolamine zwitterion [cytosol] <=> phosphatidylethanolamine zwitterion [mitochondrion]

230. phenylglyoxylate export
   phenylglyoxylate [extracellular] <=> phenylglyoxylate [cytosol]

231. L-phenylalanine zwitterion export
   H+ [extracellular] + L-phenylalanine zwitterion [extracellular] <=> H+ [cytosol] + L-phenylalanine zwitterion [cytosol]

232. keto-phenylpyruvate export
   H+ [extracellular] + keto-phenylpyruvate [extracellular] <=> H+ [cytosol] + keto-phenylpyruvate [cytosol]

233. hydrogenphosphate export
   H+ [extracellular] + phosphate [extracellular] <=> H+ [cytosol] + phosphate [cytosol]

234. hydrogenphosphate transport
   H+ [cytosol] + phosphate [cytosol] <=> H+ [mitochondrion] + phosphate [mitochondrion]

235. (R)-pantothenate export
   H+ [extracellular] + (R)-pantothenate [extracellular] <=> H+ [cytosol] + (R)-pantothenate [cytosol]

236. propionate export
   H+ [extracellular] + propionate [cytosol] <=> H+ [cytosol] + propionate [extracellular]

237. propionate transport
   H+ [cytosol] + propionate [cytosol] <=> H+ [mitochondrion] + propionate [mitochondrion]

238. propionate transport
   propionate [cytosol] <=> propionate [mitochondrion]

239. protoporphyrinogen(2-) transport
   protoporphyrinogen(2-) [cytosol] <=> protoporphyrinogen(2-) [mitochondrion]

240. L-proline zwitterion export
   H+ [extracellular] + L-proline zwitterion [extracellular] <=> H+ [cytosol] + L-proline zwitterion [cytosol]

241. L-proline zwitterion transport
   L-proline zwitterion [cytosol] <=> L-proline zwitterion [mitochondrion]

242. 3-sn-phosphatidyl-L-serine(1-) transport
   H+ [cytosol] + 3-sn-phosphatidyl-L-serine(1-) [cytosol] <=> H+ [mitochondrion] + 3-sn-phosphatidyl-L-serine(1-) [mitochondrion]

243. pyridoxaminium(1+) export
   H+ [extracellular] + pyridoxaminium(1+) [extracellular] <=> H+ [cytosol] + pyridoxaminium(1+) [cytosol]

244. Pyruvate export
   H+ [cytosol] + pyruvate [cytosol] <=> H+ [extracellular] + pyruvate [extracellular]

245. Pyruvate transport
   H+ [cytosol] + pyruvate [cytosol] <=> H+ [mitochondrion] + pyruvate [mitochondrion]

246. Pyruvate transport
   H+ [cytosol] + pyruvate [cytosol] <=> H+ [peroxisome] + pyruvate [peroxisome]

247. D-ribitol export
   D-ribitol [extracellular] <=> D-ribitol [cytosol]

248. D-ribitol export
   H+ [extracellular] + D-ribitol [extracellular] <=> H+ [cytosol] + D-ribitol [cytosol]

249. NADP(3-) transport
   NADP(3-) [cytosol] <=> NADP(3-) [endoplasmic reticulum]

250. NADPH(4-) transport
   NADPH(4-) [cytosol] <=> NADPH(4-) [endoplasmic reticulum]

251. riboflavin(1-) export
   H+ [extracellular] + riboflavin(1-) [extracellular] <=> H+ [cytosol] + riboflavin(1-) [cytosol]

252. D-Ribose export
   D-ribose [extracellular] <=> D-ribose [cytosol]

253. Salicin export
   salicin [extracellular] <=> salicin [cytosol]

254. sarcosine zwitterion export
   sarcosine zwitterion [extracellular] <=> sarcosine zwitterion [cytosol]

255. D-sorbitol export
   D-sorbitol [extracellular] <=> D-sorbitol [cytosol]

256. D-sorbitol export
   H+ [extracellular] + D-sorbitol [extracellular] <=> H+ [cytosol] + D-sorbitol [cytosol]

257. L-serine zwitterion export
   H+ [extracellular] + L-serine zwitterion [extracellular] <=> H+ [cytosol] + L-serine zwitterion [cytosol]

258. L-serine zwitterion transport
   L-serine zwitterion [cytosol] <=> L-serine zwitterion [mitochondrion]

259. Geranylgeranyl diphosphate export
   geranylgeranyl diphosphate(3-) [cytosol] <=> geranylgeranyl diphosphate(3-) [extracellular]

260. L-sorbopyranose export
   L-sorbopyranose [extracellular] <=> L-sorbopyranose [cytosol]

261. L-sorbopyranose export
   H+ [extracellular] + L-sorbopyranose [extracellular] <=> H+ [cytosol] + L-sorbopyranose [cytosol]

262. succinicate semialdehyde(1-) export
   succinicate semialdehyde(1-) [extracellular] <=> succinicate semialdehyde(1-) [cytosol]

263. succinicate semialdehyde(1-) transport
   succinicate semialdehyde(1-) [cytosol] <=> succinicate semialdehyde(1-) [mitochondrion]

264. hydrogen export
   H+ [cytosol] <=> H+ [extracellular]

265. hydrogen transport
   H+ [nucleus] <=> H+ [cytosol]

266. hydrogen transport
   H+ [cytosol] <=> H+ [endoplasmic reticulum]

267. hydrogen transport
   H+ [cytosol] <=> H+ [peroxisome]

268. (6S)-5.6.7.8-tetrahydrofolate(2-) transport
   (6S)-5,6,7,8-tetrahydrofolate [cytosol] <=> (6S)-5,6,7,8-tetrahydrofolate [mitochondrion]

269. Thymidine export
   H+ [extracellular] + thymidine [extracellular] <=> H+ [cytosol] + thymidine [cytosol]

270. thiamine(1+) export
   thiamine(1+) [extracellular] <=> thiamine(1+) [cytosol]

271. L-threonine zwitterion export
   H+ [extracellular] + L-threonine zwitterion [extracellular] <=> H+ [cytosol] + L-threonine zwitterion [cytosol]

272. alpha.alpha-trehalose export
   H+ [extracellular] + alpha,alpha-trehalose [extracellular] <=> H+ [cytosol] + alpha,alpha-trehalose [cytosol]

273. alpha.alpha-trehalose export
   alpha,alpha-trehalose [extracellular] <=> alpha,alpha-trehalose [cytosol]

274. L-tryptophan zwitterion export
   H+ [extracellular] + L-tryptophan zwitterion [extracellular] <=> H+ [cytosol] + L-tryptophan zwitterion [cytosol]

275. tyraminium(1+) export
   tyraminium(1+) [cytosol] <=> tyraminium(1+) [extracellular]

276. 2-(4-hydroxyphenyl)ethanol export
   2-(4-hydroxyphenyl)ethanol [cytosol] <=> 2-(4-hydroxyphenyl)ethanol [extracellular]

277. L-tyrosine zwitterion export
   H+ [extracellular] + L-tyrosine zwitterion [extracellular] <=> H+ [cytosol] + L-tyrosine zwitterion [cytosol]

278. UMP(2-) export
   H+ [extracellular] + UMP(2-) [extracellular] <=> H+ [cytosol] + UMP(2-) [cytosol]

279. UTP(4-) transport
   2 H+ [cytosol] + UMP(2-) [mitochondrion] + UTP(4-) [cytosol] <=> 2 H+ [mitochondrion] + UMP(2-) [cytosol] + UTP(4-) [mitochondrion]

280. Uracil export
   H+ [extracellular] + Uracil [extracellular] <=> H+ [cytosol] + uracil [cytosol]

281. urea export
   Urea [extracellular] <=> Urea [cytosol]

282. Uridine export
   H+ [extracellular] + uridine [extracellular] <=> H+ [cytosol] + uridine [cytosol]

283. L-valine zwitterion export
   L-valine zwitterion [extracellular] <=> L-valine zwitterion [cytosol]

284. vanillate export
   vanillate [extracellular] <=> vanillate [cytosol]

285. vanillate transport
   vanillate [cytosol] <=> vanillate [mitochondrion]

286. 9H-xanthine export
   H+ [extracellular] + 9H-xanthine [extracellular] <=> H+ [cytosol] + 9H-xanthine [cytosol]

287. Xanthosine export
   H+ [extracellular] + xanthosine [extracellular] <=> H+ [cytosol] + xanthosine [cytosol]

288. D-Xylose export
   D-xylose [extracellular] <=> D-xylose [cytosol]

289. Xylitol export
   xylitol [extracellular] <=> xylitol [cytosol]

290. D-Xylulose export
   D-xylulose [extracellular] <=> D-xylulose [cytosol]

291. zymosterol export
   zymosterol [extracellular] <=> zymosterol [cytosol]

292. zymosterol transport
   zymosterol [endoplasmic reticulum] <=> zymosterol [cytosol]

293. 2-Deoxy-D-ribose 5-phosphate export
   2-deoxy-D-ribose 5-phosphate [cytosol] => 2-deoxy-D-ribose 5-phosphate [extracellular]

294. O-phosphonato-L-serine export
   O-phosphonato-L-serine [cytosol] => O-phosphonato-L-serine [extracellular]

295. 3-phosphonato-D-glycerate(3-) export
   3-phosphonato-D-glycerate(3-) [cytosol] => 3-phosphonato-D-glycerate(3-) [extracellular]

296. GMP(2-) export
   GMP(2-) [cytosol] => GMP(2-) [extracellular]

297. alpha-D-glucose 1-phosphate(2-) export
   alpha-D-glucose 1-phosphate(2-) [cytosol] => alpha-D-glucose 1-phosphate(2-) [extracellular]

298. diphosphate(3-) transport
   diphosphate(3-) [peroxisome] <=> diphosphate(3-) [cytosol]

299. diphosphate(3-) export
   diphosphate(3-) [cytosol] => diphosphate(3-) [extracellular]

300. hexadecanal export
   hexadecanal [cytosol] => hexadecanal [extracellular]

301. (6S)-5-formyltetrahydrofolate export
   (6S)-5-formyltetrahydrofolate [cytosol] => (6S)-5-formyltetrahydrofolate [extracellular]

302. N-acetyl-L-glutamate(2-) export
   N-acetyl-L-glutamate(2-) [cytosol] => N-acetyl-L-glutamate(2-) [extracellular]

303. D-Mannitol export
   H+ [extracellular] + D-mannitol [extracellular] <=> H+ [cytosol] + D-mannitol [cytosol]

304. D-Mannitol export
   D-mannitol [cytosol] <=> D-mannitol [extracellular]

Subsystem: Transport